Organism: Arabidopsis thaliana
Source: MapMan bin assignment (MapMan store resource 532)

Homocysteine (3):
- HMT3 (homocysteine S-methyltransferase 3)
- HMT2 (homocysteine methyltransferase 2)
- HMT-1 (Homocysteine S-methyltransferase family protein)

Subgroup 2 (1):
MMT

MapMan bin: Amino acid metabolism > aspartate group amino acid biosynthesis > aspartate-derived amino acids > methionine > S-methylmethionine cycle
Identifier: 4.2.2.6.3
Parent bin: Amino acid metabolism > aspartate group amino acid biosynthesis > aspartate-derived amino acids > methionine
Child terms with annotated genes: Amino acid metabolism > aspartate group amino acid biosynthesis > aspartate-derived amino acids > methionine > S-methylmethionine cycle > homocysteine S-methyltransferase (3); Amino acid metabolism > aspartate group amino acid biosynthesis > aspartate-derived amino acids > methionine > S-methylmethionine cycle > methionine S-methyltransferase (1)
